Membrane Metabolism in Hyalangium minutum DSM 14724
Subsystem of EMBL GEMs Hyalangium minutum DSM 14724, a genome-scale metabolic model of Hyalangium minutum DSM 14724. It holds 12 reactions and 8 genes.
The model file names no subsystems; reactions are grouped by the subsystem or pathway that their identifiers have in BiGG, VMH, KEGG or MetaCyc, so a group may be only a fragment of its pathway.

- 3 H+ + (S)-Methylmalonyl-CoA + 2 NADPH + Arachidic acid => CO2 + CoA + H2O + 2 NADP+ + Methyl behenic acid in the cytosol. FASm220, encoded by WP_052420711.1.
- 3 H+ + (S)-Methylmalonyl-CoA + 2 NADPH + Methyl behenic acid => CO2 + CoA + H2O + 2 NADP+ + Dimethyl lignoceric acid in the cytosol. FASm240, encoded by WP_052420711.1.
- 3 H+ + (S)-Methylmalonyl-CoA + 2 NADPH + Dimethyl lignoceric acid => CO2 + CoA + H2O + 2 NADP+ + Tri-methyl hexacosanoate in the cytosol. FASm260, encoded by WP_052420711.1.
- 3 H+ + (S)-Methylmalonyl-CoA + 2 NADPH + Tri-methyl hexacosanoate => CO2 + CoA + H2O + 2 NADP+ + Tetra-methyl octacosanoate in the cytosol. FASm280, encoded by WP_052420711.1.
- 2 H+ + 2 Tetra-methyl octacosanoate + Phthiocerol A => 2 H2O + Phthiocerol dimycocerosate A (Mtb) in the cytosol. PDIMAS, encoded by WP_044192558.1.
- Acyl carrier protein + Arachidyl coenzyme A <=> CoA + Eicosanoyl-ACP (n-C20:0) in the cytosol. ARACHTA, no gene assigned.
- 14 H+ + 2 Malonyl-CoA + 2 (S)-Methylmalonyl-CoA + 10 NADPH + Eicosanoyl-ACP (n-C20:0) => 2 CO2 + 4 CoA + 5 H2O + 10 NADP+ + Phthiocerol precursor bound ACP in the cytosol. PREPTHS, encoded by WP_044180576.1 and WP_044187139.1 and WP_052420711.1 and WP_052420712.1 and WP_083967945.1.
- H2O + Phthiocerol precursor bound ACP => Acyl carrier protein + H+ + Phthiocerol precursor in the cytosol. PREPHACPH, encoded by WP_083968155.1.
- Acyl carrier protein + Phthiocerol precursor bound coenzyme A <=> CoA + Phthiocerol precursor bound ACP in the cytosol. PREPTTA, no gene assigned.
- ATP + CoA + Phthiocerol precursor => AMP + Diphosphate + Phthiocerol precursor bound coenzyme A in the cytosol. FACOALPREPH, encoded by WP_044186763.1.
- H+ + Phthiocerol precursor => CO2 + Phthiodolone in the cytosol. PHTHDLS, no gene assigned.
- S-Adenosyl-L-methionine + NADPH + Phthiodolone => S-Adenosyl-L-homocysteine + NADP+ + Phthiocerol A in the cytosol. PHTHS, no gene assigned.

Genes: WP_044186763.1, WP_052420711.1, WP_044192558.1, WP_083968155.1, WP_044180576.1, WP_044187139.1, WP_052420712.1, WP_083967945.1